HTN3: predicted functional interactions
Reactome functional interaction network. Organism: Homo sapiens.

- HTN3 has a predicted functional interaction (classifier score) with HTN1 (0.91).